mmsyn_V5_bmb_sw_exnh3 (BeeAnka/EFMlrs): Nucleotide Salvage Pathway
Organism: synthetic bacterium JCVI-Syn3A
31 reactions and 15 genes.
The model file names no subsystems; reactions are grouped by the subsystem or pathway that their identifiers have in BiGG, VMH, KEGG or MetaCyc, so a group may be only a fragment of its pathway.

1. Purine-nucleoside phosphorylase (Adenosine) (PUNP1), EC 2.4.2.1
   Adenosine + Phosphate → Adenine + D-ribose 1-phosphate  (cytosol)
   Genes: MMSYN1_0747

2. Adenine phosphoribosyltransferase (ADPT), EC 2.4.2.7, 2.4.2.8
   Adenine + 5-Phospho-alpha-D-ribose 1-diphosphate → AMP + Diphosphate  (cytosol)
   Genes: MMSYN1_0413

3. Purine-nucleoside phosphorylase (Deoxyadenosine) (PUNP2), EC 2.4.2.1
   Deoxyadenosine + Phosphate ⇌ 2-Deoxy-D-ribose 1-phosphate + Adenine  (cytosol)
   Genes: MMSYN1_0747

4. Purine-nucleoside phosphorylase (Deoxyguanosine) (PUNP4), EC 2.4.2.1, 2.4.2.4
   Deoxyguanosine + Phosphate ⇌ 2-Deoxy-D-ribose 1-phosphate + Guanine  (cytosol)
   Genes: MMSYN1_0747

5. Guanine phosphoribosyltransferase (GUAPRT), EC 2.4.2.22, 2.4.2.7, 2.4.2.8
   Guanine + 5-Phospho-alpha-D-ribose 1-diphosphate → GMP + Diphosphate  (cytosol)
   Genes: MMSYN1_0216

6. Guanylate kinase (GMP:ATP) (GK1), EC 2.7.4.8
   ATP + GMP → ADP + GDP  (cytosol)
   Genes: MMSYN1_0203

7. 5'-nucleotidase (GMP) (NTD9), EC 3.1.3.5
   GMP + H2O → Guanosine + Phosphate  (cytosol)

8. Purine-nucleoside phosphorylase (Guanosine) (PUNP3), EC 2.4.2.1, 2.4.2.15
   Guanosine + Phosphate → Guanine + D-ribose 1-phosphate  (cytosol)
   Genes: MMSYN1_0747

9. Adenylate kinase (ADK1), EC 2.7.4.3
   AMP + ATP → 2 ADP  (cytosol)
   Genes: MMSYN1_0651

10. Ribonucleoside-diphosphate reductase (ADP) (RNDR1), EC 1.17.4.1
   ADP + Reduced thioredoxin → DADP + H2O + Oxidized thioredoxin  (cytosol)
   Genes: MMSYN1_0771 and MMSYN1_0772 and MMSYN1_0773

11. Deoxyadenylate kinase (DADK), EC 2.7.4.11, 2.7.4.13, 2.7.4.3
   ATP + DAMP → ADP + DADP  (cytosol)
   Genes: MMSYN1_0651

12. Ribonucleoside-diphosphate reductase (GDP) (RNDR2), EC 1.17.4.1
   GDP + Reduced thioredoxin → DGDP + H2O + Oxidized thioredoxin  (cytosol)
   Genes: MMSYN1_0771 and MMSYN1_0772 and MMSYN1_0773

13. Deoxyguanylate kinase (dGMP:ATP) (DGK1), EC 2.7.4.12, 2.7.4.13, 2.7.4.8
   ATP + DGMP ⇌ ADP + DGDP  (cytosol)
   Genes: MMSYN1_0203

14. RE2954 (PYK6)
   DGDP + H+ + Phosphoenolpyruvate → DGTP + Pyruvate  (cytosol)
   Genes: MMSYN1_0221

15. Pyruvate kinase(3) (PYK3), EC 2.7.1.40
   GDP + H+ + Phosphoenolpyruvate → GTP + Pyruvate  (cytosol)
   Genes: MMSYN1_0221

16. Uracil phosphoribosyltransferase (UPPRT), EC 2.4.2.9
   5-Phospho-alpha-D-ribose 1-diphosphate + Uracil → Diphosphate + UMP  (cytosol)
   Genes: MMSYN1_0798

17. UMP kinase (UMPK), EC 2.7.4.14, 2.7.4.22, 2.7.4.4
   ATP + UMP → ADP + UDP  (cytosol)
   Genes: MMSYN1_0537

18. Pyruvate kinase(2) (PYK2), EC 2.7.1.40
   H+ + Phosphoenolpyruvate + UDP → Pyruvate + UTP  (cytosol)
   Genes: MMSYN1_0221

19. Ribonucleoside-diphosphate reductase (UDP) (RNDR4), EC 1.17.4.1
   Reduced thioredoxin + UDP → DUDP + H2O + Oxidized thioredoxin  (cytosol)
   Genes: MMSYN1_0771 and MMSYN1_0772 and MMSYN1_0773

20. Cytidylate kinase (CMP) (CYTK1), EC 2.7.4.14, 2.7.4.25
   ATP + CMP → ADP + CDP  (cytosol)
   Genes: MMSYN1_0347

21. Pyruvate kinase(4) (PYK4), EC 2.7.1.40
   CDP + H+ + Phosphoenolpyruvate → CTP + Pyruvate  (cytosol)
   Genes: MMSYN1_0221

22. Ribonucleoside-diphosphate reductase (CDP) (RNDR3), EC 1.17.4.1
   CDP + Reduced thioredoxin → DCDP + H2O + Oxidized thioredoxin  (cytosol)
   Genes: MMSYN1_0771 and MMSYN1_0772 and MMSYN1_0773

23. Cytidylate kinase (dCMP) (CYTK2), EC 2.7.4.13, 2.7.4.14, 2.7.4.25
   ATP + DCMP → ADP + DCDP  (cytosol)
   Genes: MMSYN1_0347

24. DUTP diphosphatase (DUTPDP), EC 3.6.1.-, 3.6.1.23, 3.6.1.9
   DUTP + H2O → DUMP + H+ + Diphosphate  (cytosol)
   Genes: MMSYN1_0447

25. 5'-nucleotidase (dUMP) (NTD1), EC 3.1.3.5, 3.1.3.89
   DUMP + H2O → Deoxyuridine + Phosphate  (cytosol)

26. Deoxyuridine kinase (ATP:Deoxyuridine) (DURIK1), EC 2.7.1.145, 2.7.1.21
   ATP + Deoxyuridine → ADP + DUMP + H+  (cytosol)
   Genes: MMSYN1_0140

27. 5'-nucleotidase (dGMP) (NTD8), EC 3.1.3.5, 3.1.3.89
   DGMP + H2O → Deoxyguanosine + Phosphate  (cytosol)

28. 5'-nucleotidase (dAMP) (NTD6), EC 3.1.3.5, 3.1.3.89
   DAMP + H2O → Deoxyadenosine + Phosphate  (cytosol)

29. Nicotinate-nucleotide adenylyltransferase (NNATr), EC 2.7.7.1, 2.7.7.18
   ATP + H+ + Nicotinate D-ribonucleotide → Deamino-NAD+ + Diphosphate  (cytosol)
   Genes: MMSYN1_0380

30. Thymidine kinase (ATP:thymidine) (TMDK1), EC 2.7.1.145, 2.7.1.21
   ATP + Thymidine → ADP + DTMP + H+  (cytosol)
   Genes: MMSYN1_0140

31. 5'-nucleotidase (dTMP) (NTD5), EC 3.1.3.35, 3.1.3.5, 3.1.3.89
   DTMP + H2O → Phosphate + Thymidine  (cytosol)

Genes: MMSYN1_0413, MMSYN1_0747, MMSYN1_0651, MMSYN1_0771, MMSYN1_0772, MMSYN1_0773, MMSYN1_0216, MMSYN1_0203, MMSYN1_0221, MMSYN1_0798, MMSYN1_0537, MMSYN1_0347, MMSYN1_0140, MMSYN1_0447, MMSYN1_0380